A KEGG organism pathway
Organism: Pan troglodytes (chimpanzee) (Eukaryotes > Animals > Mammals > Primates)
The steps and any description are KEGG's general ones. This genome's genes are matched to them by orthology.

Genes
- DCTN1 (459332): dynactin subunit 1 isoform X1 [K04648]
- ACTB (450133): actin, cytoplasmic 1 [K05692]
- 469722: LOW QUALITY PROTEIN: actin-like [K05692]
- actin (744996): K05692 actin beta/gamma 1 [K05692]
- ACTG1 (746570): actin, cytoplasmic 2 [K05692]
- MYL1 (459915): myosin light chain 1 [K05738]
- TNNC1 (746369): troponin C, slow skeletal and cardiac muscles [K05865]
- TUBA5 (104004490): LOW QUALITY PROTEIN: tubulin alpha-8 chain [K07374]
- 107973630: LOW QUALITY PROTEIN: tubulin alpha-3 chain [K07374]
- 129135336: tubulin alpha-8 chain-like isoform X1 [K07374]
- 129143398: tubulin alpha-3E chain [K07374]
- TUBA1A (451875): tubulin alpha-1A chain [K07374]
- TUBA1C (451876): tubulin alpha-1C chain [K07374]
- TUBA1B (452423): tubulin alpha-1B chain [K07374]
- TUBA8 (458641): tubulin alpha-8 chain [K07374]
- TUBA3C (465169): tubulin alpha-3C chain [K07374]
- TUBAL3 (466007): tubulin alpha chain-like 3 [K07374]
- TUBA4A (470654): tubulin alpha-4A chain [K07374]
- TUBA3E (736248): tubulin alpha-3E chain [K07374]
- 100608468: tubulin beta chain-like [K07375]
- 100608972: tubulin beta-8 chain-like [K07375]
- TUBB3 (100613658): tubulin beta-3 chain [K07375]
- 112209436: tubulin beta-2B chain [K07375]
- 129144202: tubulin beta-8 chain-like isoform X1 [K07375]
- TUBB6 (455508): tubulin beta-6 chain isoform X2 [K07375]
- TUBB2A (462399): tubulin beta-2A chain [K07375]
- TUBB2B (462400): tubulin beta-2A chain isoform X1 [K07375]
- TUBB4B (465170): tubulin beta-4B chain [K07375]
- TUBB4A (468685): tubulin beta-4A chain [K07375]
- TUBB (471960): tubulin beta chain [K07375]
- TUBB1 (736308): tubulin beta-1 chain [K07375]
- 737774: LOW QUALITY PROTEIN: tubulin beta-8 chain-like protein [K07375]
- 738663: tubulin beta-8 chain-like [K07375]
- TUBB8 (739035): tubulin beta-8 chain isoform X4 [K07375]
- 746788: tubulin beta-8 chain-like [K07375]
- 747817: tubulin beta-8 chain-like protein isoform X1 [K07375]
- 750209: tubulin beta-8 chain isoform X2 [K07375]
- MYO3A (450359): myosin-IIIa isoform X1 [K08834; EC 2.7.11.1]
- MYO3B (470579): myosin-IIIb [K08834; EC 2.7.11.1]
- 134810417: tropomyosin 3 [K09290]
- TPM3 (458000): tropomyosin alpha-3 chain isoform X14 [K09290]
- 470670: tropomyosin 3 [K09290]
- MYL2 (452243): myosin regulatory light chain 2, ventricular/cardiac muscle isoform [K10351]
- MYH11 (453949): myosin-11 [K10352]
- MYH11 (453951): myosin-11 isoform X1 [K10352]
- MYH10 (455090): myosin-10 isoform X1 [K10352]
- MYH14 (468959): myosin-14 isoform X3 [K10352]
- MYH9 (470200): myosin-9 [K10352]
- ACTA1 (100609865): actin, alpha skeletal muscle [K10354]
- MYO1A (452002): unconventional myosin-Ia [K10356]
- MYO1H (452221): unconventional myosin-Ih [K10356]
- MYO1E (453479): unconventional myosin-Ie [K10356]
- MYO1D (454576): unconventional myosin-Id isoform X1 [K10356]
- MYO1F (455675): unconventional myosin-If isoform X1 [K10356]
- MYO1B (459835): unconventional myosin-Ib isoform X1 [K10356]
- MYO1G (463387): unconventional myosin-Ig isoform X1 [K10356]
- MYO1C (750403): unconventional myosin-Ic isoform X1 [K10356]
- MYO5A (450136): unconventional myosin-Va isoform X7 [K10357]
- MYO5C (453441): unconventional myosin-Vc isoform X2 [K10357]
- MYO5B (455415): unconventional myosin-Vb isoform X1 [K10357]
- MYO6 (462831): unconventional myosin-VI isoform X3 [K10358]
- MYO7A (466717): myosin VIIa [K10359]
- MYO9B (107966213): myosin IX [K10360]
- MYO9A (453556): myosin IX [K10360]
- MYO15A (129137586): unconventional myosin-XV isoform X1 [K10361]
- MYO15B (454883): LOW QUALITY PROTEIN: myosin XVB [K10361]
- MYO18A (100615253): myosin XVIII [K10362]
- MYO18B (458721): myosin XVIII [K10362]
- CAPZA1 (457101): F-actin-capping protein subunit alpha-1 [K10364]
- CAPZA3 (465323): F-actin-capping protein subunit alpha-3 [K10364]
- CAPZA2 (736736): F-actin-capping protein subunit alpha-2 [K10364]
- CAPZB (100612860): F-actin-capping protein subunit beta isoform X3 [K10365]
- TNNI1 (469636): troponin I, slow skeletal muscle [K10371]
- TNNT1 (735354): troponin T, slow skeletal muscle [K10372]
- TPM1 (453495): tropomyosin alpha-1 chain isoform X8 [K10373]
- TPM2 (465078): tropomyosin beta chain isoform X4 [K10374]
- TPM4 (100612873): tropomyosin alpha-4 chain isoform X1 [K10375]
- 129137216: tropomyosin 4 [K10375]
- TUBG2 (100611990): tubulin gamma-2 chain [K10389]
- TUBG1 (454692): tubulin gamma-1 chain [K10389]
- 472356: LOW QUALITY PROTEIN: tubulin gamma-1 chain-like [K10389]
- TUBD1 (735750): tubulin delta chain isoform X3 [K10390]
- TUBE1 (472096): tubulin epsilon chain [K10391]
- KIF1B (100534605): kinesin family member 1 [K10392]
- KIF1C (454459): kinesin family member 1 [K10392]
- KIF1A (460072): kinesin family member 1 [K10392]
- KIF2A (100615381): kinesin-like protein KIF2A isoform X1 [K10393]
- KIF24 (100615451): kinesin-like protein KIF24 isoform X3 [K10393]
- KIF2C (456548): kinesin-like protein KIF2C isoform X3 [K10393]
- KIF2B (468409): kinesin-like protein KIF2B [K10393]
- KIF3A (450168): kinesin-like protein KIF3A [K10394]
- KIF4B (107974910): kinesin family member 4 [K10395]
- KIF4A (747952): kinesin family member 4 [K10395]
- KIF5B (450390): kinesin-1 heavy chain isoform X2 [K10396; EC 5.6.1.3]
- KIF5A (452019): kinesin heavy chain [K10396; EC 5.6.1.3]
- KIF5C (470557): kinesin heavy chain [K10396; EC 5.6.1.3]
- KIF6 (462668): kinesin family member 6/9 [K10397]
- KIF9 (741941): kinesin family member 6/9 [K10397]
- KIF11 (450609): kinesin-like protein KIF11 [K10398]
- KIF12 (464678): kinesin family member 12 [K10399]
- KIF15 (460310): kinesin family member 15 [K10400]
- KIF18A (451095): kinesin family member 18A [K10401]
- KIF20B (450592): kinesin-like protein KIF20B isoform X1 [K10402]
- KIF20A (462091): kinesin-like protein KIF20A [K10402]
- KIF22 (454026): kinesin family member 22 [K10403]
- KIF26A (453197): kinesin family member 26 [K10404]
- KIF26B (457869): kinesin family member 26 [K10404]
- KIFC1 (462615): kinesin-like protein KIFC1 isoform X5 [K10405; EC 5.6.1.4]
- KIFC3 (454124): kinesin family member C2/C3 [K10406]
- KIFC2 (464467): kinesin family member C2/C3 [K10406]
- KLC1 (453188): kinesin light chain 1 isoform X18 [K10407]
- KLC2 (466670): kinesin light chain 2 isoform X2 [K10407]
- KLC3 (468918): kinesin light chain 3 isoform X2 [K10407]
- KLC4 (735843): kinesin light chain 4 isoform X1 [K10407]
- DNAH17 (100613036): dynein axonemal heavy chain 17 [K10408]
- DNAH11 (101058516): dynein axonemal heavy chain 11 [K10408]
- DNAH10 (452355): dynein axonemal heavy chain 10 [K10408]
- DNAH3 (453978): dynein axonemal heavy chain 3 isoform X1 [K10408]
- DNAH9 (455066): dynein axonemal heavy chain 9 isoform X1 [K10408]
- DNAH2 (455211): dynein axonemal heavy chain 2 isoform X2 [K10408]
- DNAH14 (457773): dynein axonemal heavy chain 14 isoform X4 [K10408]
- DNAH6 (459354): dynein axonemal heavy chain 6 [K10408]
- DNAH7 (459842): dynein axonemal heavy chain 7 isoform X8 [K10408]
- DNAH1 (460422): dynein axonemal heavy chain 1 isoform X2 [K10408]
- DNAH12 (460471): dynein axonemal heavy chain 12 [K10408]
- DNAH5 (461726): dynein axonemal heavy chain 5 isoform X2 [K10408]
- DNAH8 (748237): dynein axonemal heavy chain 8 isoform X1 [K10408]
- DNAI1 (465060): dynein axonemal intermediate chain 1 isoform X1 [K10409]
- DNALI1 (456760): axonemal dynein light intermediate polypeptide 1 [K10410]
- DNAL1 (739908): dynein axonemal light chain 1 isoform X1 [K10411]
- DNAL4 (100611328): dynein axonemal light chain 4 [K10412]
- DYNC1H1 (453171): dynein, cytoplasmic 1, heavy chain 1 [K10413]
- DYNC2H1 (451515): dynein, cytoplasmic 2, heavy chain 1 [K10414]
- DYNC1I1 (450134): dynein, cytoplasmic 1, intermediate chain 1 [K10415]
- DYNC1I2 (737197): dynein, cytoplasmic 1, intermediate chain 2 [K10415]
- DYNC1LI1 (460251): dynein, cytoplasmic 1, light intermediate chain 1 [K10416]
- DYNC1LI2 (740409): dynein, cytoplasmic 1, light intermediate chain 2 [K10416]
- DYNC2LI1 (459189): cytoplasmic dynein 2 light intermediate chain 1 isoform X11 [K10417]
- 469195: dynein light chain LC8-type [K10418]
- 735377: dynein light chain LC8-type [K10418]
- DYNLL1 (742676): dynein light chain LC8-type [K10418]
- DYNLL2 (748058): dynein light chain LC8-type [K10418]
- DYNLRB2 (454263): dynein light chain roadblock-type [K10419]
- DYNLRB1 (458192): dynein light chain roadblock-type [K10419]
- 129143693: dynein light chain Tctex-type 1/3 [K10420]
- DYNLT1 (463098): dynein light chain Tctex-type 1/3 [K10420]
- DYNLT3 (738114): dynein light chain Tctex-type 1/3 [K10420]
- DCTN2 (100615725): dynactin subunit 2 [K10424]
- DCTN3 (465061): dynactin subunit 3 isoform X1 [K10425]
- DCTN4 (462195): dynactin subunit 4 isoform X1 [K10426]
- DCTN5 (453990): dynactin subunit 5 [K10427]
- DCTN6 (472730): dynactin subunit 6 [K10428]
- DNAI2 (743985): dynein axonemal intermediate chain 2 isoform X1 [K11143]
- CENPE (461413): centromere-associated protein E isoform X2 [K11498]
- TNNC2 (741787): troponin C, skeletal muscle [K12042]
- TNNI2 (466317): troponin I, fast skeletal muscle [K12043]
- TNNI3 (735514): troponin I, cardiac muscle [K12044]
- TNNT2 (457618): troponin T, cardiac muscle isoform X1 [K12045]
- TNNT3 (746911): troponin T, fast skeletal muscle [K12046]
- ACTA2 (466148): actin, aortic smooth muscle [K12313]
- ACTC1 (453307): actin, alpha cardiac muscle 1 [K12314]
- ACTG2 (739500): actin, gamma-enteric smooth muscle [K12315]
- MYO10 (471462): unconventional myosin-X [K12559]
- MYL3 (460327): myosin light chain 3 [K12749]
- MYL4 (454814): myosin light chain 4 isoform X4 [K12750]
- 468314: myosin light polypeptide 6-like [K12751]
- MYL6 (746313): myosin light polypeptide 6 isoform X2 [K12751]
- MYL6B (747356): myosin light chain 6B isoform X2 [K12751]
- MYL5 (129143826): myosin light chain 5 isoform X1 [K12753]
- 750383: myosin regulatory light chain 5 [K12753]
- MYL7 (463920): myosin regulatory light chain 2, atrial isoform [K12754]
- MYL9 (458216): myosin regulatory light polypeptide 9 [K12755]
- MYL10 (472470): myosin regulatory light chain 10 isoform X2 [K12756]
- MYL12B (455313): myosin regulatory light chain 12B [K12757]
- MYL12A (455314): myosin regulatory light chain 12A isoform X3 [K12757]
- 471369: myosin regulatory light chain 12B [K12757]
- MYL11 (107968677): myosin regulatory light chain 11 [K12758]
- STARD9 (741599): stAR-related lipid transfer protein 9 isoform X2 [K16491]
- HOOK3 (464153): protein Hook homolog 3 isoform X2 [K16536]
- ACTR1B (107973565): beta-centractin isoform X1 [K16575]
- ACTR1A (466191): alpha-centractin [K16575]
- ACTR10 (452933): actin-related protein 10 isoform X1 [K16576]
- BICDL2 (453855): BICD family-like cargo adapter 2 [K16756]
- BICDL1 (743230): BICD family-like cargo adapter 1 isoform X1 [K16756]
- KIF23 (453544): kinesin-like protein KIF23 isoform X7 [K17387]
- MYO16 (452655): unconventional myosin-XVI [K17481]
- MYH6 (452801): myosin-6 [K17751]
- MYH7 (745215): myosin-7 [K17751]
- KIF13B (464090): kinesin family member 13 [K17914]
- KIF13A (471862): kinesin family member 13 [K17914]
- KIF14 (457610): kinesin family member 14 [K17915]
- KIF16B (458104): kinesin family member 16B [K17916]
- KIF25 (463136): kinesin family member 25 [K18627]
- KIF7 (453640): kinesin-like protein KIF7 isoform X1 [K18806]
- KIF3B (458166): kinesin family member 3B [K20196]
- KIF3C (459078): kinesin family member 3C [K20197]
- KIF17 (456592): kinesin family member 17 [K20198]
- MYO7B (459596): myosin VIIb [K21868]
- KIF21A (451832): kinesin family member 21 [K24185]
- KIF21B (457613): kinesin family member 21 [K24185]
- KIF27 (464552): kinesin family member 27 [K24186]
- MYH3 (455072): myosin heavy chain 1/2/3/4/8/13/7B/15 [K24220]
- MYH2 (455073): myosin heavy chain 1/2/3/4/8/13/7B/15 [K24220]
- MYH8 (455074): myosin heavy chain 1/2/3/4/8/13/7B/15 [K24220]
- MYH15 (460570): myosin heavy chain 1/2/3/4/8/13/7B/15 [K24220]
- MYH4 (468396): myosin heavy chain 1/2/3/4/8/13/7B/15 [K24220]
- MYH13 (468397): myosin heavy chain 1/2/3/4/8/13/7B/15 [K24220]
- MYH7B (745207): myosin heavy chain 1/2/3/4/8/13/7B/15 [K24220]
- MYH1 (745774): myosin heavy chain 1/2/3/4/8/13/7B/15 [K24220]
- DNAI3 (456982): dynein axonemal intermediate chain 3 [K24722]
- DNAI4 (456925): dynein axonemal intermediate chain 4 [K24723]
- KIFAP3 (457503): kinesin-associated protein 3 [K25388]
- DYNLT2 (738036): dynein light chain Tctex-type 2 [K25419]
- DYNLT4 (456545): dynein light chain Tctex-type 4 [K25420]
- DYNLT5 (469346): dynein light chain Tctex-type 5 [K25421]
- MYO19 (454595): myosin XIX [K25838]
- KIF18B (454742): kinesin-like protein KIF18B isoform X1 [K26156]
- KIF19 (454862): kinesin family member 19 [K26157]

Name of this pathway: Motor proteins - Pan troglodytes (chimpanzee)
KEGG pathway ptr04814
Class: Cellular Processes > Cell motility
